Glycolysis in Achromobacter dolens

Class: Carbohydrate degradation. Proteins placed by automatic annotation (unreviewed entries).

Sub-pathway: D-glyceraldehyde 3-phosphate and glycerone phosphate from D-glucose
Step 2 of 4: glucose-6-phosphate isomerase (EC 5.3.1.9). Genes: pgi_1 (LMG26841_00335, A0A6S7BU83), pgi_2 (LMG26841_00454, A0A6S7BX10), pgi_3 (LMG26841_01555, A0A6S7CCP0)
  alpha-D-glucose 6-phosphate = beta-D-fructose 6-phosphate [RHEA:11816]
Step 4 of 4: fructose-bisphosphate aldolase (EC 4.1.2.13). Genes: cbbA (LMG26841_02915, A0A6S7D1Y1)
  beta-D-fructose 1,6-bisphosphate = D-glyceraldehyde 3-phosphate + dihydroxyacetone phosphate [RHEA:14729]

Sub-pathway: D-glyceraldehyde 3-phosphate from glycerone phosphate
Step 1 of 1: triose-phosphate isomerase (EC 5.3.1.1). Genes: tpiA (LMG26841_03739, A0A6S7DBH3)
  D-glyceraldehyde 3-phosphate = dihydroxyacetone phosphate [RHEA:18585]

Sub-pathway: pyruvate from D-glyceraldehyde 3-phosphate
Step 2 of 5: phosphoglycerate kinase (EC 2.7.2.3). Genes: pgk (LMG26841_02869, A0A6S7CYA3)
  (2R)-3-phosphoglycerate + ATP = (2R)-3-phospho-glyceroyl phosphate + ADP [RHEA:14801]
Step 3 of 5: phosphoglycerate mutase (2,3-diphosphoglycerate-dependent) (EC 5.4.2.11); phosphoglycerate mutase (2,3-diphosphoglycerate-independent) (EC 5.4.2.12). Genes: gpmA (LMG26841_01243, A0A6S7DSD5)
  (2R)-2-phosphoglycerate = (2R)-3-phosphoglycerate [RHEA:15901]
Step 4 of 5: phosphopyruvate hydratase (EC 4.2.1.11). Genes: eno_2 (LMG26841_03213, A0A6S7D5G9), eno_1 (LMG26841_01086, A0A6S7D5Q4)
  (2R)-2-phosphoglycerate = phosphoenolpyruvate + H2O [RHEA:10164]
Step 5 of 5: pyruvate kinase (EC 2.7.1.40). Genes: pykA (LMG26841_05047, A0A6S7EL37)
  pyruvate + ATP = phosphoenolpyruvate + ADP + H(+) [RHEA:18157]
